Organism: Pasteurella dagmatis ATCC 43325. Proteins placed by automatic annotation (unreviewed entries).

Sub-pathway: glycolate from 2-phosphoglycolate
Step 1 of 1: phosphoglycolate phosphatase (EC 3.1.3.18). Genes: gph (HMPREF0621_0784, C9PP60)
  2-phosphoglycolate + H2O = glycolate + phosphate [RHEA:14369]

Pathway: glycolate biosynthesis (organic acid metabolism) in Pasteurella dagmatis ATCC 43325.
